Secondary bile acid biosynthesis - Vibrio scophthalmi
KEGG pathway vsc00121
Organism: Vibrio scophthalmi (Prokaryotes > Bacteria > other Gammaproteobacteria > Vibrio)
Projected from a reference pathway through KEGG orthologs, so not all of it need apply to this organism.
Class: Metabolism > Lipid metabolism

[Genes]
  VSVS12_01375: Choloylglycine hydrolase [K01442; EC 3.5.1.24]
